One subsystem of EMBL GEMs Mycobacterium goodii X7B, a genome-scale metabolic model of Mycobacterium goodii X7B: 3 reactions and 3 genes.
The model file names no subsystems; reactions are grouped by the subsystem or pathway that their identifiers have in BiGG, VMH, KEGG or MetaCyc, so a group may be only a fragment of its pathway.

1. HPA permease
   H+ [periplasm] + 3 Hydroxyphenylacetic acid [periplasm] → H+ [cytosol] + 3 Hydroxyphenylacetic acid [cytosol]
   Genes: WP_049748826.1 or WP_083453125.1

2. HPA monooxygenase, EC 1.14.14.9
   H+ + NADH + O2 + 3 Hydroxyphenylacetic acid → H2O + NAD+ + 3-4-Dihydroxyphenylacetate  (cytosol)

3. Phenylacetic acid transport via outer membrane porin
   Phenylacetic acid [extracellular space] ⇌ Phenylacetic acid [periplasm]
   Genes: WP_049745852.1

Subsystem: Aromatic Acid Breakdown